Pathway: Terpenoid backbone biosynthesis - Blattabacterium sp. BPLAN (Periplaneta americana)
KEGG pathway bpi00900
Organism: Blattabacterium sp. BPLAN (Periplaneta americana) (Prokaryotes > Bacteria > Bacteroidota > Blattabacterium)
Derived from the reference map by orthology, which does not show that the pathway is active here.
Class: Metabolism > Metabolism of terpenoids and polyketides

Reactions:
  (R)-Mevalonate => (R)-5-Phosphomevalonate. ATP + (R)-Mevalonate <=> ADP + (R)-5-Phosphomevalonate (R02245, EC 2.7.1.36). Catalysed by mevalonate kinase: mvaK (BPLAN_549).
  Isopentenyl diphosphate <=> Dimethylallyl diphosphate (R01123, EC 5.3.3.2). Catalysed by isopentenyl-diphosphate Delta-isomerase: idi (BPLAN_445).
  (R)-5-Diphosphomevalonate => Isopentenyl diphosphate. ATP + (R)-5-Diphosphomevalonate <=> ADP + Orthophosphate + Isopentenyl diphosphate + CO2 (R01121, EC 4.1.1.33). Catalysed by diphosphomevalonate decarboxylase: BPLAN_283.
  trans,trans-Farnesyl diphosphate => di-trans,poly-cis-Undecaprenyl diphosphate. trans,trans-Farnesyl diphosphate + 8 Isopentenyl diphosphate <=> di-trans,poly-cis-Undecaprenyl diphosphate + 8 Diphosphate (R06447, EC 2.5.1.31). Catalysed by undecaprenyl diphosphate synthase: ispU (BPLAN_547).
  trans,trans-Farnesyl diphosphate => all-trans-Octaprenyl diphosphate. trans,trans-Farnesyl diphosphate + 5 Isopentenyl diphosphate <=> all-trans-Octaprenyl diphosphate + 5 Diphosphate (R09248, EC 2.5.1.90). Catalysed by octaprenyl-diphosphate synthase: ispB (BPLAN_338).
